A KEGG organism pathway
Organism: Pseudohongiella spirulinae (Prokaryotes > Bacteria > other Gammaproteobacteria > Pseudohongiella)
Genes are placed on KEGG's reference pathway by orthology. The organism may not use every step.

Reaction sequence 1:
Step 1: Phosphoenolpyruvate + D-Erythrose 4-phosphate => 2-Dehydro-3-deoxy-D-arabino-heptonate 7-phosphate. Phosphoenolpyruvate + D-Erythrose 4-phosphate + H2O <=> 2-Dehydro-3-deoxy-D-arabino-heptonate 7-phosphate + Orthophosphate (R01826, EC 2.5.1.54). Catalysed by 3-deoxy-7-phosphoheptulonate synthase: PS2015_2079, PS2015_2769, PS2015_357.
Step 2: 2-Dehydro-3-deoxy-D-arabino-heptonate 7-phosphate => 3-Dehydroquinate. 2-Dehydro-3-deoxy-D-arabino-heptonate 7-phosphate <=> 3-Dehydroquinate + Orthophosphate (R03083, EC 4.2.3.4). Catalysed by 3-dehydroquinate synthase: PS2015_2681.
Step 3: 3-Dehydroquinate <=> 3-Dehydroshikimate. 3-Dehydroquinate <=> 3-Dehydroshikimate + H2O (R03084, EC 4.2.1.10). Catalysed by 3-dehydroquinate dehydratase II: PS2015_513.
Step 4: 3-Dehydroshikimate <=> Shikimate. Shikimate + NADP+ <=> 3-Dehydroshikimate + NADPH + H+ (R02413, EC 1.1.1.25). Catalysed by shikimate dehydrogenase: PS2015_18.
Step 5: Shikimate => Shikimate 3-phosphate. ATP + Shikimate <=> ADP + Shikimate 3-phosphate (R02412, EC 2.7.1.71). Catalysed by shikimate kinase: PS2015_2682.
Step 6: Shikimate 3-phosphate <=> 5-O-(1-Carboxyvinyl)-3-phosphoshikimate. Phosphoenolpyruvate + Shikimate 3-phosphate <=> Orthophosphate + 5-O-(1-Carboxyvinyl)-3-phosphoshikimate (R03460, EC 2.5.1.19). Catalysed by 3-phosphoshikimate 1-carboxyvinyltransferase: PS2015_681.
Step 7: 5-O-(1-Carboxyvinyl)-3-phosphoshikimate => Chorismate. 5-O-(1-Carboxyvinyl)-3-phosphoshikimate <=> Chorismate + Orthophosphate (R01714, EC 4.2.3.5). Catalysed by chorismate synthase: PS2015_1857.

Reaction sequence 2:
Step 1: Chorismate => Anthranilate. Chorismate + Ammonia <=> Anthranilate + Pyruvate + H2O (R00985, EC 4.1.3.27). Catalysed by anthranilate synthase component I: PS2015_2728; anthranilate synthase component II: PS2015_2705; anthranilate synthase: PS2015_834. Alternatively: Chorismate + L-Glutamine <=> Anthranilate + Pyruvate + L-Glutamate (R00986, EC 4.1.3.27). Catalysed by anthranilate synthase component I: PS2015_2728; anthranilate synthase component II: PS2015_2705; anthranilate synthase: PS2015_834.
Step 2: Anthranilate <=> N-(5-Phospho-D-ribosyl)anthranilate. N-(5-Phospho-D-ribosyl)anthranilate + Diphosphate <=> Anthranilate + 5-Phospho-alpha-D-ribose 1-diphosphate (R01073, EC 2.4.2.18). Catalysed by anthranilate phosphoribosyltransferase: PS2015_2704.
Step 3: N-(5-Phospho-D-ribosyl)anthranilate <=> 1-(2-Carboxyphenylamino)-1-deoxy-D-ribulose 5-phosphate (R03509, EC 5.3.1.24). Catalysed by phosphoribosylanthranilate isomerase: PS2015_1851.
Step 4: 1-(2-Carboxyphenylamino)-1-deoxy-D-ribulose 5-phosphate <=> Indoleglycerol phosphate. 1-(2-Carboxyphenylamino)-1-deoxy-D-ribulose 5-phosphate <=> Indoleglycerol phosphate + CO2 + H2O (R03508, EC 4.1.1.48). Catalysed by indole-3-glycerol phosphate synthase: PS2015_2703.
Step 5: Indoleglycerol phosphate <=> L-Tryptophan. L-Serine + Indoleglycerol phosphate <=> L-Tryptophan + D-Glyceraldehyde 3-phosphate + H2O (R02722, EC 4.2.1.20). Catalysed by tryptophan synthase alpha chain: PS2015_1849; tryptophan synthase beta chain: PS2015_1850.

Reaction sequence 3:
Step 1: Chorismate <=> Prephenate (R01715, EC 5.4.99.5). Catalysed by chorismate mutase: PS2015_2689; chorismate mutase / prephenate dehydratase: PS2015_1635.
Step 2: Prephenate => Phenylpyruvate. Prephenate <=> Phenylpyruvate + H2O + CO2 (R01373, EC 4.2.1.51). Catalysed by chorismate mutase / prephenate dehydratase: PS2015_1635.
Step 3: Phenylpyruvate <=> L-Phenylalanine. L-Phenylalanine + 2-Oxoglutarate <=> Phenylpyruvate + L-Glutamate (R00694, EC 2.6.1.1, 2.6.1.9). Catalysed by aspartate aminotransferase: PS2015_2076; histidinol-phosphate aminotransferase: PS2015_833, PS2015_999.

Further reactions:
  3-(4-Hydroxyphenyl)pyruvate <=> L-Tyrosine. L-Tyrosine + 2-Oxoglutarate <=> 3-(4-Hydroxyphenyl)pyruvate + L-Glutamate (R00734, EC 2.6.1.1, 2.6.1.9). Catalysed by aspartate aminotransferase: PS2015_2076; histidinol-phosphate aminotransferase: PS2015_833, PS2015_999.
  L-Arogenate => L-Phenylalanine. L-Arogenate <=> L-Phenylalanine + H2O + CO2 (R00691, EC 4.2.1.51). Catalysed by chorismate mutase / prephenate dehydratase: PS2015_1635.
  Shikimate <=> 3-Dehydroshikimate. Shikimate + PQQ <=> 3-Dehydroshikimate + PQQH2 (R02415, EC 1.1.5.8). Catalysed by quinate dehydrogenase (quinone): PS2015_677.
  Indoleglycerol phosphate <=> Indole. Indoleglycerol phosphate <=> Indole + D-Glyceraldehyde 3-phosphate (R02340, EC 4.2.1.20). Catalysed by tryptophan synthase alpha chain: PS2015_1849; tryptophan synthase beta chain: PS2015_1850.
  Indole => L-Tryptophan. L-Serine + Indole <=> L-Tryptophan + H2O (R00674, EC 4.2.1.20). Catalysed by tryptophan synthase alpha chain: PS2015_1849; tryptophan synthase beta chain: PS2015_1850.
  Quinate <=> 3-Dehydroquinate. Quinate + PQQ <=> PQQH2 + 3-Dehydroquinate (R01873, EC 1.1.5.8). Catalysed by quinate dehydrogenase (quinone): PS2015_677.

This pathway is Phenylalanine, tyrosine and tryptophan biosynthesis - Pseudohongiella spirulinae.
KEGG pathway pspi00400
Class: Metabolism > Amino acid metabolism

Modules complete in this genome:
  Shikimate pathway, phosphoenolpyruvate + erythrose-4P => chorismate (M00022)
  Tryptophan biosynthesis, chorismate => tryptophan (M00023)
